Organism: Euhalothece natronophila Z-M001. Proteins placed by automatic annotation (unreviewed entries).

Sub-pathway: GDP-L-fucose from GDP-alpha-D-mannose
Step 2 of 2: GDP-L-fucose synthase (EC 1.1.1.271). Genes: fcl (FRE64_15085, A0A5B8NS59)
  GDP-beta-L-fucose + NADP(+) = GDP-4-dehydro-alpha-D-rhamnose + NADPH + H(+) [RHEA:18885]

Pathway: GDP-L-fucose biosynthesis via de novo pathway (nucleotide-sugar biosynthesis) in Euhalothece natronophila Z-M001.
